GMP biosynthesis in Thalassovita mangrovi

Class: Purine metabolism. Proteins placed by automatic annotation (unreviewed entries).

Sub-pathway: GMP from XMP (L-Gln route)
Step 1 of 1: GMP synthase (glutamine-hydrolyzing) (EC 6.3.5.2). Genes: guaA (GR167_01025, A0A6L8LL69)
  XMP + L-glutamine + ATP + H2O = GMP + L-glutamate + AMP + diphosphate + 2 H(+) [RHEA:11680]
